Lipid A biosynthesis in Denitrovibrio acetiphilus DSM 12809

Genome GCF_000025725.1 (Deferribacterota); 9 of 9 orthologous groups present.

- LpxA, Acyl-[acyl carrier protein]--UDP-N-acetylglucosamine O-acyltransferase (COG1043; EC 2.3.1.129): DACET_RS11540 (WP_013011556.1, 257 aa)
  a (3R)-hydroxyacyl-[ACP] + UDP-N-acetyl-alpha-D-glucosamine = a UDP-3-O-[(3R)-3-hydroxyacyl]-N-acetyl-alpha-D-glucosamine + holo-[ACP]
- LpxC, UDP-3-O-acyl-N-acetylglucosamine deacetylase (COG0774; EC 3.5.1.108): DACET_RS13985 (WP_041230002.1, 302 aa)
  a UDP-3-O-[(3R)-3-hydroxyacyl]-N-acetyl-alpha-D-glucosamine + H2O = a UDP-3-O-[(3R)-3-hydroxyacyl]-alpha-D-glucosamine + acetate
- LpxD, UDP-3-O-[3-hydroxymyristoyl] glucosamine N-acyltransferase (COG1044; EC 2.3.1.191): DACET_RS11550 (WP_013011558.1, 333 aa)
  a UDP-3-O-[(3R)-3-hydroxyacyl]-alpha-D-glucosamine + a (3R)-hydroxyacyl-[ACP] = a UDP-2-N,3-O-bis[(3R)-3-hydroxyacyl]-alpha-D-glucosamine + holo-[ACP] + H(+)
- LpxB, Lipid A disaccharide synthetase (COG0763; EC 2.4.1.182): DACET_RS01425 (WP_013009631.1, 378 aa)
  a lipid X + a UDP-2-N,3-O-bis[(3R)-3-hydroxyacyl]-alpha-D-glucosamine = a lipid A disaccharide + UDP + H(+)
- LpxK, Tetraacyldisaccharide-1-P 4'-kinase (Lipid A 4'-kinase) (COG1663; EC 2.7.1.130): DACET_RS00495 (WP_013009452.1, 296 aa)
  a lipid A disaccharide + ATP = a lipid IVA + ADP + H(+)
- KdsA, 3-deoxy-D-manno-octulosonic acid (KDO) 8-phosphate synthase (COG2877; EC 2.5.1.55): DACET_RS12115 (WP_013011671.1, 256 aa)
  D-arabinose 5-phosphate + phosphoenolpyruvate + H2O = 3-deoxy-alpha-D-manno-2-octulosonate-8-phosphate + phosphate
- KdsB, CMP-2-keto-3-deoxyoctulosonic acid synthetase (COG1212; EC 2.7.7.38): DACET_RS06540 (WP_013010597.1, 241 aa)
  3-deoxy-alpha-D-manno-oct-2-ulosonate + CTP = CMP-3-deoxy-beta-D-manno-octulosonate + diphosphate
- KdtA, 3-deoxy-D-manno-octulosonic-acid transferase (COG1519; EC 2.4.99.12;EC 2.4.99.13): DACET_RS01605 (WP_013009667.1, 407 aa)
  a lipid IVA + CMP-3-deoxy-beta-D-manno-octulosonate = an alpha-Kdo-(2->6)-lipid IVA + CMP + H(+); an alpha-Kdo-(2->6)-lipid IVA + CMP-3-deoxy-beta-D-manno-octulosonate = an alpha-Kdo-(2->4)-alpha-Kdo-(2->6)-lipid IVA + CMP + H(+)
- LpxP, Palmitoleoyl-ACP: Kdo2-lipid-IV acyltransferase (COG1560; EC 2.3.1.242): DACET_RS01600 (WP_013009666.1, 293 aa)
  (9Z)-hexadecenoyl-[ACP] + alpha-Kdo-(2->4)-alpha-Kdo-(2->6)-lipid IVA (E. coli) = (9Z)-hexadecenoyl-(Kdo)2-lipid IVA (E. coli) + holo-[ACP]
